# ENSCJAG00000070961
Organism: Callithrix jacchus

Receptors in cell-cell communication lists:
- IFNLR1: listed by ConnectomeDB2025; inferred from the human pair; PMID 12469119
- IL10RB: listed by ConnectomeDB2025; inferred from the human pair; PMID 12469119